# Xanthomonas citri pv. malvacearum HD-1

Carbohydrate-active enzymes of this genome, by CAZy family (locus or protein name [GenBank protein]).
Taxonomy ID: 86040
Lineage: cellular organisms; Bacteria; Pseudomonadati; Pseudomonadota; Gammaproteobacteria; Lysobacterales; Lysobacteraceae; Xanthomonas; Xanthomonas citri group; Xanthomonas citri
Glycoside Hydrolases (GH) in 92 proteins; GlycosylTransferases (GT) in 53 proteins; Polysaccharide Lyases (PL) in 3 proteins; Carbohydrate Esterases (CE) in 7 proteins; Carbohydrate-Binding Modules (CBM) in 14 proteins

GH1 (1): GH913_01480 [QGL15652.1]
GH2 (5): GH913_11840 [QGL17406.1]; GH913_05460 [QGL19303.1]; GH913_20935 [QGL18923.1]; GH913_21975 [QGL19093.1]; GH913_08575 [QGL16852.1]
GH3 (6): GH913_11970 (NagZ) [QGL17431.1]; GH913_12545 [QGL17538.1]; GH913_05550 [QGL16327.1]; GH913_02090 [QGL15763.1]; GH913_14285 [QGL17835.1]; GH913_20940 [QGL18924.1]
GH5 (4): GH913_04625 [QGL16176.1]; GH913_04615 [QGL16175.1]; GH913_04610 [QGL16174.1]; GH913_14300 [QGL17838.1]
GH5+CBM2 (1): GH913_08110 [QGL16765.1]
GH8 (1): GH913_00355 (BcsZ) [QGL15449.1]
GH9 (1): GH913_18275 [QGL18480.1]
GH10 (2): GH913_05440 [QGL16311.1]; GH913_05465 [QGL16314.1]
GH12 (1): GH913_00320 [QGL15443.1]
GH13 (4): GH913_00195 [QGL15424.1]; GH913_09045 [QGL16932.1]; GH913_18685 [QGL18548.1]; GH913_07120 (TreY) [QGL16599.1]
GH15 (2): GH913_03035 [QGL15925.1]; GH913_21620 [QGL19036.1]
GH16 (1): GH913_11695 [QGL17383.1]
GH18 (1): GH913_20925 [QGL18922.1]
GH19 (2): GH913_07305 [QGL16632.1]; GH913_18735 [QGL18555.1]
GH23 (2): GH913_17925 [QGL18421.1]; GH913_00580 [QGL15489.1]
GH23+CBM50 (2): GH913_19165 [QGL18631.1]; GH913_10380 [QGL17161.1]
GH28 (2): GH913_08345 [QGL16809.1]; GH913_17550 [QGL18361.1]
GH29 (2): GH913_20920 [QGL18921.1]; GH913_11830 [QGL19378.1]
GH30 (2): GH913_10925 [QGL17258.1]; GH913_09720 [QGL17052.1]
GH31 (1): GH913_14185 [QGL17817.1]
GH33 (1): GH913_21020 [QGL18935.1]
GH35 (2): GH913_14180 [QGL19409.1]; GH913_21000 [QGL18932.1]
GH37 (1): GH913_08060 (TreA) [QGL16758.1]
GH39 (1): GH913_02905 [QGL15902.1]
GH43 (2): GH913_18350 [QGL18492.1]; GH913_05420 [QGL16307.1]
GH43+CBM91 (3): GH913_05745 [QGL16360.1]; GH913_05555 [QGL16328.1]; GH913_11645 [QGL19376.1]
GH51 (1): GH913_11700 [QGL17384.1]
GH53 (2): GH913_11845 [QGL17407.1]; GH913_07870 [QGL16730.1]
GH67 (1): GH913_05570 [QGL19306.1]
GH73 (1): GH913_15230 (FlgJ) [QGL17995.1]
GH74 (1): GH913_14170 [QGL17815.1]
GH77 (1): GH913_07115 [QGL16598.1]
GH84 (1): GH913_02375 [QGL15810.1]
GH92 (3): GH913_10940 [QGL17260.1]; GH913_20995 [QGL18931.1]; GH913_04925 [QGL16228.1]
GH94 (1): GH913_03630 [QGL19264.1]
GH95 (1): GH913_14190 [QGL17818.1]
GH97 (2): GH913_18700 [QGL18551.1]; GH913_21980 [QGL19094.1]
GH103 (3): GH913_13715 [QGL17736.1]; GH913_08350 (MltB) [QGL16810.1]; GH913_05215 [QGL16275.1]
GH108 (1): GH913_13315 [QGL17669.1]
GH113 (1): GH913_00385 [QGL15454.1]
GH115 (1): GH913_03625 [QGL16027.1]
GH121 (1): GH913_18355 [QGL18493.1]
GH125 (1): GH913_20990 [QGL18930.1]
GH144 (1): GH913_17240 [QGL18312.1]
GH146 (1): GH913_18335 [QGL18489.1]
GH158 (1): GH913_09020 [QGL16927.1]
GH186 (1): GH913_05275 [QGL16281.1]
GHnc (7): GH913_03960 [QGL19276.1]; GH913_07060 [QGL16589.1]; GH913_18775 [QGL18561.1]; GH913_03795 [QGL19270.1]; GH913_00935 [QGL15555.1]; GH913_10685 (MltG) [QGL17214.1]; GH913_08355 [QGL16811.1]
GT1 (2): GH913_18535 [QGL18523.1]; GH913_02340 [QGL15804.1]
GT2 (14): GH913_00715 [QGL15514.1]; GH913_01765 [QGL15705.1]; GH913_00395 [QGL15456.1]; GH913_20770 [QGL18895.1]; GH913_00405 [QGL15457.1]; GH913_10625 [QGL17202.1]; GH913_03065 [QGL15931.1]; GH913_18545 [QGL18525.1]; GH913_13790 [QGL17748.1]; GH913_08135 (MdoH) [QGL19342.1]; GH913_00365 (BcsA) [QGL15450.1]; GH913_14380 (PgaC) [QGL17851.1]; GH913_02280 [QGL15794.1]; GH913_01335 [QGL15629.1]
GT2+GT2 (1): GH913_15105 [QGL17974.1]
GT2+GTnc (1): GH913_21115 [QGL18953.1]
GT4 (8): GH913_04545 [QGL19291.1]; GH913_04520 [QGL16160.1]; GH913_04550 [QGL16164.1]; GH913_13825 [QGL17755.1]; GH913_13820 [QGL17754.1]; GH913_00080 [QGL15404.1]; GH913_01470 [QGL15651.1]; GH913_18600 [QGL18534.1]
GT4+GT4 (2): GH913_00755 [QGL15521.1]; GH913_00775 [QGL15524.1]
GT5 (1): GH913_07100 (GlgA) [QGL16595.1]
GT9 (1): GH913_10420 [QGL17168.1]
GT19 (1): GH913_12350 (LpxB) [QGL17502.1]
GT20 (1): GH913_21625 (OtsA) [QGL19037.1]
GT25 (1): GH913_06005 [QGL16405.1]
GT26 (2): GH913_04525 (fragment) [QGL19290.1]; GH913_18575 [QGL19478.1]
GT28 (1): GH913_08955 (MurG) [QGL16914.1]
GT30 (1): GH913_00065 [QGL15401.1]
GT32 (1): GH913_18240 (fragment) [QGL18476.1]
GT41 (1): GH913_09765 [QGL17061.1]
GT51 (4): GH913_20775 (MtgA) [QGL18896.1]; GH913_22315 [QGL19152.1]; GH913_21110 (MrcB) [QGL18952.1]; GH913_10770 (PbpC) [QGL17228.1]
GT70 (1): GH913_18585 [QGL18531.1]
GT94 (1): GH913_18595 [QGL18533.1]
GT119 (2): GH913_08950 (FtsW) [QGL16913.1]; GH913_08340 (RodA) [QGL16808.1]
GT121 (2): GH913_01770 [QGL15706.1]; GH913_00075 [QGL15403.1]
GT136 (1): GH913_00730 [QGL15517.1]
GTnc (2): GH913_00430 [QGL15462.1]; GH913_08695 [QGL16870.1]
PL1 (2): GH913_00585 [QGL15490.1]; GH913_17545 (fragment) [QGL18360.1]
PL4 (1): GH913_00315 [QGL15442.1]
CE4 (1): GH913_06435 (PuuE) [QGL16483.1]
CE4+GH153 (1): GH913_14385 (PgaB) [QGL17852.1]
CE9 (1): GH913_08610 (NagA) [QGL16857.1]
CE11 (1): GH913_08985 [QGL16920.1]
CE12 (1): GH913_05770 [QGL16365.1]
CE20 (2): GH913_14175 [QGL17816.1]; GH913_05565 [QGL16330.1]
CBM32 (1): GH913_17220 [QGL18308.1]
CBM48+GH13 (4): GH913_07105 [QGL16596.1]; GH913_07130 (GlgX) [QGL16601.1]; GH913_21790 (GlgX) [QGL19066.1]; GH913_07110 (TreZ) [QGL16597.1]
CBM50 (3): GH913_13965 [QGL17780.1]; GH913_01970 [QGL15742.1]; GH913_01795 [QGL15711.1]